One subsystem of AGORA2 Lactobacillus salivarius GJ 24, a genome-scale metabolic model of Lactobacillus salivarius GJ 24, version 2.01: 7 reactions and 6 genes.
Reactions are grouped by the subsystem they have in other AGORA2 strains.

- ITP(3-) + Oxaloacetate -> CO2 + IDP(3-) + Phosphoenolpyruvate in the cytoplasm. ITP oxaloacetate carboxy lyase adding ITP phosphoenolpyruvate forming, irreversible, encoded by LSGJ_RS06505.
- ATP + Oxaloacetate -> ADP + CO2 + Phosphoenolpyruvate in the cytoplasm. phosphoenolpyruvate carboxykinase (EC 4.1.1.49), encoded by 1041521.3.1558_20.peg.
- Fumarate + Menaquinol 8 -> Menaquinone 8 + Succinate in the cytoplasm. fumarate reductase (EC 1.3.99.1), encoded by unknown genes and (LSGJ_RS03495 or LSGJ_RS01575) and unknown gene.
- FAD + Succinate <-> FADH2 + Fumarate in the cytoplasm. succinate dehydrogenase (EC 1.3.5.2), encoded by LSGJ_RS01575 or LSGJ_RS03495.
- Fumarate + Ubiquinol-8 -> Ubiquinone-8 + Succinate in the cytoplasm. fumarate reductase (EC 1.3.99.1), no gene assigned.
- Fumarate + H2O <-> L-malate in the cytoplasm. Fumarase (EC 4.2.1.2), encoded by 1041521.3.678_36.peg.
- L-malate + NAD+ -> CO2 + NADH + Pyruvate in the cytoplasm. malic enzyme (NAD) (EC 1.1.1.38), encoded by LSGJ_RS03555.

Genes: LSGJ_RS03495, LSGJ_RS01575, 1041521.3.678_36.peg, LSGJ_RS03555, LSGJ_RS06505, 1041521.3.1558_20.peg

Subsystem: Citric acid cycle